One subsystem of EMBL GEMs Neoasaia chiangmaiensis NBRC 101099, a genome-scale metabolic model of Neoasaia chiangmaiensis NBRC 101099: 3 reactions and 2 genes.
The model file names no subsystems; reactions are grouped by the subsystem or pathway that their identifiers have in BiGG, VMH, KEGG or MetaCyc, so a group may be only a fragment of its pathway.

1. FORAMD, EC 3.5.1.49
   H2O + Formamide => Formate + Ammonium  (cytosol)
   Genes: WP_077805942.1

2. Glyoxalate carboligase, EC 4.1.1.47
   2 Glyoxylate + H+ => CO2 + 2 Hydroxy 3 oxopropanoate  (cytosol)
   Genes: WP_077808517.1

3. 2 hydroxy 3 oxopropionate reductase  NAD, EC 1.1.1, 1.1.1.60
   (R)-Glycerate + NAD+ <=> H+ + NADH + 2 Hydroxy 3 oxopropanoate  (cytosol)

Genes: WP_077805942.1, WP_077808517.1

Subsystem: Carbohydrates and related molecules